Citric Acid Cycle in Propionicicella superfundia DSM 22317
Subsystem of EMBL GEMs Propionicicella superfundia DSM 22317, a genome-scale metabolic model of Propionicicella superfundia DSM 22317. It holds 11 reactions and 12 genes.
The model file names no subsystems; reactions are grouped by the subsystem or pathway that their identifiers have in BiGG, VMH, KEGG or MetaCyc, so a group may be only a fragment of its pathway.

1. Oxoglutarate dehydrogenase (dihydrolipoamide S-succinyltransferase), EC 2.3.1.61
   CoA + S Succinyldihydrolipoamide -> Succinyl-CoA + Dihydrolipoamide  (cytosol)
   Genes: WP_028708138.1

2. Succinyl-CoA synthetase (ADP-forming), EC 6.2.1.5
   ATP + CoA + Succinate <-> ADP + Phosphate + Succinyl-CoA  (cytosol)
   Genes: WP_028707310.1 and WP_028707311.1

3. Fumarate reductase, EC 1.3.99.1
   2-Demethylmenaquinol 8 + Fumarate -> 2-Demethylmenaquinone 8 + Succinate  (cytosol)

4. Fumarase, EC 4.2.1.2
   Fumarate + H2O <-> L-Malate  (cytosol)
   Genes: WP_028709491.1

5. Malate dehydrogenase, EC 1.1.1.37
   L-Malate + NAD+ <-> H+ + NADH + Oxaloacetate  (cytosol)
   Genes: WP_028707321.1 or WP_028709490.1 or WP_084635151.1

6. Citrate synthase, EC 2.3.3.3
   Acetyl-CoA + H2O + Oxaloacetate -> Citrate + CoA + H+  (cytosol)
   Genes: WP_028707914.1 or WP_084634650.1

7. Aconitase, EC 4.2.1.3
   Citrate <-> Isocitrate  (cytosol)
   Genes: WP_028708363.1

8. Aconitase (half-reaction B, Isocitrate hydro-lyase), EC 4.2.1.3
   Cis-Aconitate + H2O <-> Isocitrate  (cytosol)
   Genes: WP_028708363.1

9. Isocitrate dehydrogenase (NADP), EC 1.1.1.42
   Isocitrate + NADP+ <-> 2-Oxoglutarate + CO2 + NADPH  (cytosol)
   Genes: WP_028707324.1

10. 2 oxoglutarate decarboxylase, EC 4.1.1.71
   2-Oxoglutarate + H+ -> CO2 + Succinic semialdehyde  (cytosol)
   Genes: WP_084634961.1

11. Aconitase (half-reaction A, Citrate hydro-lyase), EC 4.2.1.3
   Citrate <-> Cis-Aconitate + H2O  (cytosol)
   Genes: WP_028708363.1